# Cysteine and methionine metabolism - Mucilaginibacter sediminis
KEGG pathway msew00270
Organism: Mucilaginibacter sediminis (Prokaryotes > Bacteria > Bacteroidota > Mucilaginibacter)
Projected from a reference pathway through KEGG orthologs, so not all of it need apply to this organism.
Only part of this genome's gene assignments is listed here.
Class: Metabolism > Amino acid metabolism

## Methionine degradation (module M00035, partly present)
Step 1: L-Methionine => S-Adenosyl-L-methionine. Orthophosphate + Diphosphate + S-Adenosyl-L-methionine <=> ATP + L-Methionine + H2O (R00177, EC 2.5.1.6). Catalysed by S-adenosylmethionine synthetase: metK (ACFGVS_24930).
Step 2: S-Adenosyl-L-methionine => S-Adenosyl-L-homocysteine. Reaction R04858.
Step 3: S-Adenosyl-L-homocysteine => L-Homocysteine. S-Adenosyl-L-homocysteine + H2O <=> Adenosine + L-Homocysteine (R00192, EC 3.13.2.1). Catalysed by adenosylhomocysteinase: ahcY (ACFGVS_23190).
Step 4: L-Serine + L-Homocysteine => L-Cystathionine. Reaction R01290.
